A KEGG organism pathway
Organism: Saccharothrix espanaensis (Prokaryotes > Bacteria > Actinomycetota > Saccharothrix)
Genes are placed on KEGG's reference pathway by orthology. The organism may not use every step.

Reactions
* Anthranilate => Anthraniloyl-CoA. ATP + Anthranilate + CoA <=> AMP + Diphosphate + Anthraniloyl-CoA (R00982, EC 6.2.1.32). Catalysed by 2-aminobenzoate-CoA ligase: BN6_40590.
* Anthraniloyl-CoA => 2-Amino-5-oxocyclohex-1-enecarbonyl-CoA. Anthraniloyl-CoA + Oxygen + 2 NADH + 2 H+ <=> 2-Amino-5-oxocyclohex-1-enecarbonyl-CoA + H2O + 2 NAD+ (R03998, EC 1.14.13.40). Catalysed by anthraniloyl-CoA monooxygenase: BN6_40630.
* Anthraniloyl-CoA => 2-Amino-5-oxocyclohex-1-enecarbonyl-CoA. Anthraniloyl-CoA + Oxygen + 2 NADPH + 2 H+ <=> 2-Amino-5-oxocyclohex-1-enecarbonyl-CoA + H2O + 2 NADP+ (R03999, EC 1.14.13.40). Catalysed by anthraniloyl-CoA monooxygenase: BN6_40630.
* Benzoyl phosphate => Benzoate. Benzoyl phosphate + H2O <=> Benzoate + Orthophosphate (R01421, EC 3.6.1.7). Catalysed by acylphosphatase: BN6_71430.
* 4-Hydroxy-3-methoxy-benzaldehyde => Vanillate. 4-Hydroxy-3-methoxy-benzaldehyde + NAD+ + H2O <=> Vanillate + NADH + H+ (R05699, EC 1.2.1.67). Catalysed by vanillin dehydrogenase: doxF (BN6_43980).
* 4-Hydroxyphenylglyoxylate => 4-Hydroxybenzaldehyde. 4-Hydroxyphenylglyoxylate <=> 4-Hydroxybenzaldehyde + CO2 (R02672, EC 4.1.1.7). Catalysed by benzoylformate decarboxylase: BN6_37290, mdlC (BN6_48780).
* alpha-Oxo-benzeneacetic acid => Benzaldehyde. alpha-Oxo-benzeneacetic acid <=> Benzaldehyde + CO2 (R01764, EC 4.1.1.7). Catalysed by benzoylformate decarboxylase: BN6_37290, mdlC.
* Crotonoyl-CoA => (S)-3-Hydroxybutanoyl-CoA. (S)-3-Hydroxybutanoyl-CoA <=> Crotonoyl-CoA + H2O (R03026, EC 4.2.1.17). Catalysed by enoyl-CoA hydratase: echA17 (BN6_72690), echA14 (BN6_80150).
* Benzonitrile => Benzoate. Benzonitrile + 2 H2O <=> Benzoate + Ammonia (R05591, EC 3.5.5.1). Catalysed by nitrilase: BN6_38440, BN6_40650.
* Benzamide => Benzoate. Benzamide + H2O <=> Benzoate + Ammonia (R05590, EC 3.5.1.4). Catalysed by amidase: BN6_10760, BN6_35760, BN6_36220, amiE1 (BN6_39770), BN6_42000, BN6_42720, amiE3 (BN6_44100), BN6_53820.

Compounds on the reference map, across all species
Catechol; Anthranilate; Phenol; 4-Hydroxybenzoate; Benzoate; 2,3-Dihydroxybenzoate; 3,4-Dihydroxybenzoate; Benzaldehyde; Aniline; p-Benzoquinone; Benzoyl-CoA; Hydroquinone; 4-Aminobenzoate; 3-Hydroxyanthranilate; 4-Hydroxybenzaldehyde; 4-Hydroxy-3-methoxy-benzaldehyde; 4-Nitrophenol; Crotonoyl-CoA; 1,2,3-Trihydroxybenzene; (S)-3-Hydroxybutanoyl-CoA; Gallate; o-Methoxyphenol; (R)-Mandelate; (S)-Mandelate; 2-Aminophenol; alpha-Oxo-benzeneacetic acid; Phloroglucinol; 2-Maleylacetate; 4-Nitrocatechol; Anthraniloyl-CoA; 4-Hydroxyaniline; Hydroxylaminobenzene; Phenolic phosphate; Benzene-1,2,4-triol; 4-Hydroxybenzoyl-CoA; (S)-4-Hydroxymandelate; 4-Nitrophenyl phosphate; 4-Hydroxyphenylglyoxylate; 2-Pyrone-4,6-dicarboxylate; 2-Aminomuconate semialdehyde; (1E)-4-Oxobut-1-ene-1,2,4-tricarboxylate; 4-Carboxy-2-hydroxymuconate semialdehyde; 2-Amino-5-oxocyclohex-1-enecarbonyl-CoA; 3-O-Methylgallate; Benzoyl phosphate; Vanillyl alcohol; 4-Aminobenzenesulfonate; Terephthalate; Parathion; Aminoparathion; Paraoxon; Diethylthiophosphoric acid; Diethylphosphoric acid; Vanillate; 4-Carboxy-4'-sulfoazobenzene; 4-Sulfocatechol; 3-Sulfomuconate; 4-Sulfolactone; Dihydrophloroglucinol; Nitrobenzene; Nitrosobenzene; 2-Hydroxy-1,4-benzoquinone; (R)-Mandelamide; 1,4-Cyclohexanedione; Benzonitrile; Benzamide; Syringic acid; 3-Nitrophenol; 3-Hydroxyaminophenol; Aminohydroquinone; Phenylboronic acid; o-Nitrobenzoate; o-Hydroxylaminobenzoate; Cyclopropanecarboxylate; Cyclopropanecarboxyl-CoA; 3-Hydroxy-5-oxohexanoate; 3-Hydroxy-5-oxohexanoyl-CoA; Thiobenzamide; Thiobenzamide S-oxide; Thiobenzamide S,S-dioxide; 5-Carboxyvanillic acid; 4-Carboxy-2-hydroxy-6-methoxy-6-oxohexa-2,4-dienoate; 5,5'-Dehydrodivanillate; 2,2',3-Trihydroxy-3'-methoxy-5,5'-dicarboxybiphenyl; 4-[2-(5-Carboxy-2-hydroxy-3-methoxyphenyl)-2-oxoethylidene]-2-hydroxy-2-pentenedioate; 4-Aminocatechol

Name of this pathway: Aminobenzoate degradation - Saccharothrix espanaensis
KEGG pathway sesp00627
Class: Metabolism > Xenobiotics biodegradation and metabolism

Related pathways
* Benzoate degradation; Tryptophan metabolism
